Glycogen biosynthesis in Streptomyces yokosukanensis

Class: Glycan biosynthesis. Proteins placed by automatic annotation (unreviewed entries).

Member: glucose-1-phosphate adenylyltransferase (EC 2.7.7.27). Genes: glgC (AQI95_25530, A0A117Q0V8)
  alpha-D-glucose 1-phosphate + ATP + H(+) = ADP-alpha-D-glucose + diphosphate [RHEA:12120]
Member: maltokinase (EC 2.7.1.175). Genes: AQI95_12795 (A0A101P6J8), AQI95_27675 (A0A124HF28)
  D-maltose + ATP = alpha-maltose 1-phosphate + ADP + H(+) [RHEA:31915]
Other members. Genes: glgB (AQI95_27670, A0A124HF32), glgB (AQI95_12800, A0A124HG39)
